Pathway: Ribosome - Hungateiclostridiaceae bacterium KB18
KEGG pathway ruk03010
Organism: Hungateiclostridiaceae bacterium KB18 (Prokaryotes > Bacteria > Clostridia > unclassified Oscillospiraceae)
Genes are placed on KEGG's reference pathway by orthology. The organism may not use every step.
Class: Genetic Information Processing > Translation

Genes
- A4V00_04050: RNA-binding protein [K02945]
- A4V00_12110: 30S ribosomal protein S2 [K02967]
- A4V00_09980: 30S ribosomal protein S3 [K02982]
- A4V00_10090: 30S ribosomal protein S4 [K02986]
- A4V00_10035: 30S ribosomal protein S5 [K02988]
- A4V00_06595: 30S ribosomal protein S6 [K02990]
- A4V00_07185: 30S ribosomal protein S7 [K02992]
- A4V00_10020: 30S ribosomal protein S8 [K02994]
- A4V00_09105: 30S ribosomal protein S9 [K02996]
- A4V00_09945: 30S ribosomal protein S10 [K02946]
- A4V00_10085: 30S ribosomal protein S11 [K02948]
- A4V00_07190: 30S ribosomal protein S12 [K02950]
- A4V00_10080: 30S ribosomal protein S13 [K02952]
- rpsN (A4V00_10015): 30S ribosomal protein S14 [K02954]
- A4V00_08645: 30S ribosomal protein S15 [K02956]
- A4V00_14475: 30S ribosomal protein S16 [K02959]
- A4V00_09995: 30S ribosomal protein S17 [K02961]
- A4V00_06585: 30S ribosomal protein S18 [K02963]
- A4V00_09970: 30S ribosomal protein S19 [K02965]
- A4V00_14345: 30S ribosomal protein S20 [K02968]
- A4V00_05090: 30S ribosomal protein S21 [K02970]
- A4V00_14085: 50S ribosomal protein L1 [K02863]
- A4V00_09965: 50S ribosomal protein L2 [K02886]
- A4V00_09950: 50S ribosomal protein L3 [K02906]
- A4V00_09955: 50S ribosomal protein L4 [K02926]
- A4V00_10010: 50S ribosomal protein L5 [K02931]
- A4V00_10025: 50S ribosomal protein L6 [K02933]
- A4V00_14100: 50S ribosomal protein L7/L12 [K02935]
- A4V00_10710: 50S ribosomal protein L9 [K02939]
- A4V00_14095: 50S ribosomal protein L10 [K02864]
- A4V00_14080: 50S ribosomal protein L11 [K02867]
- A4V00_09100: 50S ribosomal protein L13 [K02871]
- A4V00_10000: 50S ribosomal protein L14 [K02874]
- A4V00_10045: 50S ribosomal protein L15 [K02876]
- A4V00_09985: 50S ribosomal protein L16 [K02878]
- A4V00_10100: 50S ribosomal protein L17 [K02879]
- A4V00_10030: 50S ribosomal protein L18 [K02881]
- A4V00_00025: 50S ribosomal protein L19 [K02884]
- A4V00_13455: 50S ribosomal protein L20 [K02887]
- A4V00_06325: 50S ribosomal protein L21 [K02888]
- A4V00_09975: 50S ribosomal protein L22 [K02890]
- A4V00_09960: 50S ribosomal protein L23 [K02892]
- A4V00_10005: 50S ribosomal protein L24 [K02895]
- A4V00_06315: 50S ribosomal protein L27 [K02899]
- A4V00_04585: 50S ribosomal protein L28 [K02902]
- A4V00_10395: hypothetical protein [K02902]
- A4V00_09990: 50S ribosomal protein L29 [K02904]
- A4V00_10040: 50S ribosomal protein L30 [K02907]
- A4V00_07245: 50S ribosomal protein L31 [K02909]
- A4V00_04755: 50S ribosomal protein L32 [K02911]
- A4V00_14065: 50S ribosomal protein L33 [K02913]
- A4V00_08935: 50S ribosomal protein L34 [K02914]
- A4V00_13450: 50S ribosomal protein L35 [K02916]
- A4V00_10075: 50S ribosomal protein L36 [K02919]
- A4V00_06105: 16S ribosomal RNA [K01977]
- A4V00_06090: 23S ribosomal RNA [K01980]
- rrf (A4V00_09090): 5S ribosomal RNA [K01985]
- rrf (A4V00_09095): 5S ribosomal RNA [K01985]
